Starch and sucrose metabolism in Photobacterium angustum S14
Subsystem of AGORA2 Photobacterium angustum S14, a genome-scale metabolic model of Photobacterium angustum S14, version 2.01. It holds 6 reactions and 2 genes.
Reactions are grouped by the subsystem they have in other AGORA2 strains.

1. Alpha-Amylase, Extracellular (Glygn2 -> Glygn4), periplasmatic
   glycogen, structure 2 (glycogenin-1,6-{7[1,4-Glc], 4[1,4-Glc]}) + 8 H2O → 8 D-glucose + glycogen, structure 4 (glycogenin-1,6-{2[1,4-Glc], [1,4-Glc]})  (periplasm)

2. Oligo-1, 6-Glucosidase (Glygn4 -> Glygn5), Extracellular, periplasmatic
   glycogen, structure 4 (glycogenin-1,6-{2[1,4-Glc], [1,4-Glc]}) + H2O → D-glucose + glycogen, structure 5 (glycogenin-2[1,4-Glc])  (periplasm)

3. Glucoamylase, Extracellular (Glygn5 -> Malt), periplasmatic
   glycogen, structure 5 (glycogenin-2[1,4-Glc]) + H2O → Tyr-194 of apo-glycogenin protein (primer for glycogen synthesis) + Maltose  (periplasm)

4. Alpha-Glucosidase, EC 3.2.1.20
   H2O + Maltose → 2 D-glucose  (cytoplasm)
   Genes: Photobacterium_angustum_S14__.RAST.CDS.3782
   KEGG R00028; MetaNetX MNXR101350

5. maltose-6-phosphate hydrolase, EC 3.2.1.122
   H2O + Maltose 6-phosphate → D-Glucose 6-phosphate + D-glucose  (cytoplasm)
   MetaNetX MNXR93691

6. UDPglucose Pyrophosphohydrolase, EC 3.6.1.45, 3.6.1.8, 3.6.1.9
   H2O + UDPglucose → D-Glucose 1-phosphate + 2 H+ + UMP  (cytoplasm)
   Genes: Photobacterium_angustum_S14__.RAST.CDS.916
   KEGG R00287; MetaNetX MNXR105070